A KEGG organism pathway
Organism: Saccharolobus solfataricus P2 (Prokaryotes > Archaea > Thermoproteota > Saccharolobus)
Derived from the reference map by orthology, which does not show that the pathway is active here.

## Interactions and regulation (reference wiring, genes placed by orthology)
- Key: -> activation, -| inhibition, => induced expression, =| repressed expression, --- binding, -+- dissociation, ..> indirect effect, -/- lost interaction, ... state change.
- moaE --- thiF
- moaE -> moaE

## Genes
- cysA-1 (SSO1019): Thiosulfate sulfurtransferase (cysA-1) [K01011; EC 2.8.1.1, 2.8.1.2]
- cysA-2 (SSO1817): Thiosulfate sulfurtransferase (cysA-2) [K01011; EC 2.8.1.1, 2.8.1.2]
- moaA (SSO0362): Molybdenum cofactor biosynthesis protein A (moaA) [K03639; EC 4.1.99.22]
- moaE (SSO2394): Molybdenum cofactor biosynthesis protein E (moaE) [K21142; EC 2.8.1.12]
- thiF (SSO0298): Thiamine biosynthesis protein related protein (thiF) [K21029; EC 2.7.7.80]
- moaC (SSO0770): Molybdenum cofactor biosynthesis protein C (moaC) [K03637; EC 4.6.1.17]
- moaB (SSO0019): Molybdenum cofactor biosynthesis protein B (moaB) [K03638; EC 2.7.7.75]
- thiI (SSO0333): Thiamine biosynthesis protein thiI (thiI) [K03151; EC 2.8.1.4]

The pathway described above: Sulfur relay system - Saccharolobus solfataricus P2
KEGG pathway sso04122
Class: Genetic Information Processing > Folding, sorting and degradation
